Organism: Bartonella birtlesii LL-WM9. Proteins placed by automatic annotation (unreviewed entries).

Member: apolipoprotein N-acyltransferase (EC 2.3.1.269). Genes: lnt (ME7_00077, J0PZG2)
  N-terminal S-1,2-diacyl-sn-glyceryl-L-cysteinyl-[lipoprotein] + a glycerophospholipid = N-acyl-S-1,2-diacyl-sn-glyceryl-L-cysteinyl-[lipoprotein] + a 2-acyl-sn-glycero-3-phospholipid + H(+) [RHEA:48228]

Pathway: lipoprotein biosynthesis (N-acyl transfer) (protein modification) in Bartonella birtlesii LL-WM9.
